MapMan bin: Solute transport > channels > AMT family
Species: Triticum aestivum
Database: MapMan bin assignment (PLAZA 5.0)
Identifier: 24.3.4
Parent bin: Solute transport > channels
Child terms with annotated genes: Solute transport > channels > AMT family > ammonium transporter (AMT1) (6); Solute transport > channels > AMT family > ammonium transporter (AMT2/3) (15)

Solute transport > channels > AMT family > ammonium transporter (AMT1) (6):
- LOC100037530 (ammonium transporter 1 member 1)
- LOC123053879 (ammonium transporter 1 member 1)
- LOC123137496 (ammonium transporter 1 member 2)
- LOC123144848 (ammonium transporter 1 member 2-like)
- LOC543133 (ammonium transporter 1 member 2)
- LOC543398 (ammonium transporter 1 member 1)

Solute transport > channels > AMT family > ammonium transporter (AMT2/3) (15):
- LOC123058849 (ammonium transporter 3 member 1-like)
- LOC123125555 (ammonium transporter 2 member 5-like)
- LOC543453 (ammonium transporter 3 member 2)
- LOC123058748 (ammonium transporter 2 member 3-like)
- LOC123107831 (ammonium transporter 2 member 5-like)
- LOC123059754 (ammonium transporter 2 member 1)
- LOC123058850 (ammonium transporter 3 member 1)
- LOC123079638 (ammonium transporter 2 member 3)
- LOC123182330 (ammonium transporter 2 member 1)
- LOC123071292 (ammonium transporter 2 member 3)
- LOC123079904 (ammonium transporter 3 member 1-like)
- LOC123066006 (ammonium transporter 3 member 1-like)
- LOC123082745 (ammonium transporter 3 member 2)
- LOC123113318 (ammonium transporter 2 member 5-like)
- LOC123114200 (ammonium transporter 3 member 2)
